One subsystem of Gut microbiome atlas model msp_0156, a genome-scale metabolic model of unclassified Parabacteroides (metagenomic species pangenome msp_0156): 4 reactions.
The model file names no subsystems; reactions are grouped by the subsystem or pathway that their identifiers have in BiGG, VMH, KEGG or MetaCyc, so a group may be only a fragment of its pathway.

1. Acetyl-CoA:orthophosphate acetyltransferase, EC 2.3.1.8
   Phosphate + Acetyl-CoA + H+ <-> CoA + Acetylphosphate  (cytosol)

2. ATP:acetate phosphotransferase, EC 2.7.2.1, 2.7.2.15
   ADP + Acetylphosphate -> ATP + Acetate + H+  (cytosol)

3. 3-Sulfoalanine carboxy-lyase, EC 4.1.1.15, 4.1.1.29
   H+ + L-Cysteate -> CO2 + Taurine  (cytosol)

4. 3-Sulfino-L-alanine carboxy-lyase, EC 4.1.1.15, 4.1.1.29
   H+ + 3-Sulfinoalanine -> CO2 + Hypotaurine  (cytosol)

Subsystem: Taurine and hypotaurine metabolism